One subsystem of YL32 (AGStecher/OMM12-Resource), a genome-scale metabolic model of Enterocloster clostridioformis: 38 reactions and 3 genes.

reaction | equation | compartment | EC | gene rule | PMID
Succinyl-CoA:acetyl-CoA C-acyltransferase | CoA + 3-Oxoadipyl-CoA -> Acetyl-CoA + Succinyl-CoA | cytosol | 2.3.1.9, 2.3.1.16 | QQQ98115_1 | -
acetyl-CoA:propanoyl-CoA 2-C-acetyltransferase | Acetyl-CoA + Propionyl-CoA <-> CoA + 2-Methylacetoacetyl-CoA | cytosol | 2.3.1.9, 2.3.1.16 | QQQ98115_1 | -
butanoyl-CoA:acetyl-CoA C-butanoyltransferase | Acetyl-CoA + Butyryl-CoA <-> CoA + 3-Oxohexanoyl-CoA | cytosol | 2.3.1.9, 2.3.1.16 | QQQ98115_1 | -
(S)-Hydroxyhexanoyl-CoA:NAD+ oxidoreductase | NAD + (S)-Hydroxyhexanoyl-CoA <-> H+ + NADH + 3-Oxohexanoyl-CoA | cytosol | 1.1.1.35 | QQQ98114_1 or QQR01418_1 | -
Octanoyl-CoA:acetyl-CoA C-acyltransferase | Acetyl-CoA + Octanoyl-CoA <-> CoA + 3-Oxodecanoyl-CoA | cytosol | 2.3.1.9, 2.3.1.16 | QQQ98115_1 | -
(S)-Hydroxydecanoyl-CoA:NAD+ oxidoreductase | NAD + (S)-Hydroxydecanoyl-CoA <-> H+ + NADH + 3-Oxodecanoyl-CoA | cytosol | 1.1.1.35 | QQQ98114_1 or QQR01418_1 | -
myristoyl-CoA:acetylCoA C-myristoyltransferase | Acetyl-CoA + Myristoyl-CoA <-> CoA + 3-Oxopalmitoyl-CoA | cytosol | 2.3.1.9, 2.3.1.16 | QQQ98115_1 | -
(S)-3-Hydroxyhexadecanoyl-CoA:NAD+ oxidoreductase | NAD + (S)-3-Hydroxyhexadecanoyl-CoA <-> H+ + NADH + 3-Oxopalmitoyl-CoA | cytosol | 1.1.1.35 | QQQ98114_1 or QQR01418_1 | -
Decanoyl-CoA:acetyl-CoA C-acyltransferase | Acetyl-CoA + Decanoyl-CoA <-> CoA + 3-Oxododecanoyl-CoA | cytosol | 2.3.1.9, 2.3.1.16 | QQQ98115_1 | -
(S)-3-Hydroxydodecanoyl-CoA:NAD+ oxidoreductase | NAD + (S)-3-Hydroxydodecanoyl-CoA <-> H+ + NADH + 3-Oxododecanoyl-CoA | cytosol | 1.1.1.35 | QQQ98114_1 or QQR01418_1 | -
Hexanoyl-CoA:acetyl-CoA C-acyltransferase | Acetyl-CoA + Hexanoyl-CoA <-> CoA + 3-Oxooctanoyl-CoA | cytosol | 2.3.1.9, 2.3.1.16 | QQQ98115_1 | -
(S)-Hydroxyoctanoyl-CoA:NAD+ oxidoreductase | NAD + (S)-Hydroxyoctanoyl-CoA <-> H+ + NADH + 3-Oxooctanoyl-CoA | cytosol | 1.1.1.35 | QQQ98114_1 or QQR01418_1 | -
rxn03796 | CoA + Benzoyl acetyl-CoA <-> H+ + Acetyl-CoA + Benzoyl-CoA | cytosol | 2.3.1.9, 2.3.1.16 | QQQ98115_1 | -
Acyl-CoA:acetyl-CoA C-acyltransferase | Acetyl-CoA + Acyl-CoA <-> CoA + 3-Oxoacyl-CoA | cytosol | 2.3.1.9, 2.3.1.16 | QQQ98115_1 | -
(3S)-3-Hydroxyacyl-CoA:NAD+ oxidoreductase | NAD + (S)-3-Hydroxyacyl-CoA <-> H+ + NADH + 3-Oxoacyl-CoA | cytosol | 1.1.1.35 | QQQ98114_1 or QQR01418_1 | -
Lauroyl-CoA:acetyl-CoA C-acyltransferase | Acetyl-CoA + Lauroyl-CoA <-> CoA + 3-Oxotetradecanoyl-CoA | cytosol | 2.3.1.9, 2.3.1.16 | QQQ98115_1 | -
(S)-3-Hydroxytetradecanoyl-CoA:NAD+ oxidoreductase | H+ + NADH + 3-Oxotetradecanoyl-CoA -> NAD + (S)-3-Hydroxytetradecanoyl-CoA | cytosol | 1.1.1.35 | QQQ98114_1 or QQR01418_1 | -
rxn07681 | Acetyl-CoA + OPC6-CoA <-> CoA + 3-Oxo-OPC8-CoA | cytosol | 2.3.1.9, 2.3.1.16 | QQQ98115_1 | -
rxn07680 | NAD + 3-Hydroxy-OPC8-CoA <-> H+ + NADH + 3-Oxo-OPC8-CoA | cytosol | 1.1.1.35 | QQQ98114_1 or QQR01418_1 | -
rxn07685 | Acetyl-CoA + OPC4-CoA <-> CoA + 3-Oxo-OPC6-CoA | cytosol | 2.3.1.9, 2.3.1.16 | QQQ98115_1 | -
rxn07684 | NAD + 3-Hydroxy-OPC6-CoA <-> H+ + NADH + 3-Oxo-OPC6-CoA | cytosol | 1.1.1.35 | QQQ98114_1 or QQR01418_1 | -
rxn07689 | Acetyl-CoA + (+)-7-Isojasmonic acid CoA <-> CoA + 3-Oxo-OPC4-CoA | cytosol | 2.3.1.9, 2.3.1.16 | QQQ98115_1 | -
rxn07688 | NAD + 3-Hydroxy-OPC4-CoA <-> H+ + NADH + 3-Oxo-OPC4-CoA | cytosol | 1.1.1.35 | QQQ98114_1 or QQR01418_1 | -
rxn07727 | Acetyl-CoA + (4Z,7Z,10Z,13Z,16Z,19Z)-Docosahexaenoyl-CoA <-> CoA + (6Z,9Z,12Z,15Z,18Z,21Z)-3-Oxotetracosahexa-6,9,12,15,18,21-enoyl-CoA | cytosol | 2.3.1.9, 2.3.1.16 | QQQ98115_1 | -
rxn07743 | Acetyl-CoA + (4Z,7Z,10Z,13Z,16Z)-Docosapentaenoyl-CoA <-> CoA + (6Z,9Z,12Z,15Z,18Z)-3-Oxotetracosapenta-6,9,12,15,18-enoyl-CoA | cytosol | 2.3.1.9, 2.3.1.16 | QQQ98115_1 | -
7-methyl-3-oxo-6-octenoyl-CoA:acetyl-CoA C-acyltransferase | CoA + 7-Methyl-3-oxo-6-octenoyl-CoA <-> Acetyl-CoA + 5-Methylhex-4-enoyl-CoA | cytosol | 2.3.1.9, 2.3.1.16 | QQQ98115_1 | -
3-methylcrotonyl-CoA:acetyl-CoA C-acyltransferase | CoA + 5-Methyl-3-oxo-4-hexenoyl-CoA <-> H+ + Acetyl-CoA + Dimethylacryloyl-CoA | cytosol | 2.3.1.9, 2.3.1.16 | QQQ98115_1 | -
(S)-3-Hydroxybutanoyl-CoA:NAD+ oxidoreductase | NAD + (S)-3-Hydroxybutyryl-CoA <-> H+ + NADH + Acetoacetyl-CoA | cytosol | 1.1.1.35 | QQQ98114_1 or QQR01418_1 | -
3alpha,7alpha,24-trihydroxy-5beta-cholestanoyl-CoA:NAD+ oxidoreductase | NAD + 3alpha,7alpha,24-Trihydroxy-5beta-cholestanoyl-CoA <-> H+ + NADH + 3alpha,7alpha-Dihydroxy-5beta-24-oxocholestanoyl-CoA | cytosol | 1.1.1.35 | QQQ98114_1 or QQR01418_1 | -
acetyl-CoA C-acyltransferase, putative / 3-ketoacyl-CoA thiolase, putative | CoA + 3alpha,7alpha-Dihydroxy-5beta-24-oxocholestanoyl-CoA -> Propionyl-CoA + Chenodeoxyglycocholoyl-CoA | cytosol | 2.3.1.9, 2.3.1.16 | QQQ98115_1 | -
3alpha,7alpha,12alpha,24-tetrahydroxy-5beta-cholestanoyl-CoA:NAD+ oxidoreductase | NAD + 3alpha,7alpha,12alpha,24-Tetrahydroxy-5beta-cholestanoyl-CoA <-> H+ + NADH + 3alpha,7alpha,12alpha-Trihydroxy-5beta-24-oxocholestanoyl-CoA | cytosol | 1.1.1.35 | QQQ98114_1 or QQR01418_1 | -
3alpha,7alpha,12alpha,24-tetrahydroxy-5beta-cholestanoyl-CoA:NAD+ oxidoreductase | NAD + (24R,25R)-3alpha,7alpha,12alpha,24-Tetrahydroxy-5beta-cholestan-26- oyl-CoA <-> H+ + NADH + 3alpha,7alpha,12alpha-Trihydroxy-5beta-24-oxocholestanoyl-CoA | cytosol | 1.1.1.35 | QQQ98114_1 or QQR01418_1 | -
(3S)-3-Hydroxyacyl-CoA:NAD+ oxidoreductase | NAD + (Hydroxymethylphenyl)succinyl-CoA <-> H+ + NADH + Benzoylsuccinyl-CoA | cytosol | 1.1.1.35 | QQQ98114_1 or QQR01418_1 | -
(S)-3-hydroxyacyl-CoA:NAD+ oxidoreductase | H+ + NADH + 3-Oxoadipyl-CoA -> NAD + (3S)-3-Hydroxyadipyl-CoA | cytosol | 1.1.1.35 | QQQ98114_1 or QQR01418_1 | -
3-hydroxy-5-methylhex-4-enoyl-CoA:NAD+ oxidoreductase | NAD + 3-Hydroxy-5-methylhex-4-enoyl-CoA <-> H+ + NADH + 5-Methyl-3-oxo-4-hexenoyl-CoA | cytosol | 1.1.1.35 | QQQ98114_1 or QQR01418_1 | -
3-hydroxyacyl-CoA dehydrogenase (3-oxooctadecanoyl-CoA) | NAD + (S)-3-Hydroxyoctadecanoyl-CoA -> H+ + NADH + 3-Oxostearoyl-CoA | cytosol | 1.1.1.35 | QQQ98114_1 or QQR01418_1 | -
3-ketoacyl-CoA thiolase | CoA + 3-Oxostearoyl-CoA -> H+ + Acetyl-CoA + Palmitoyl-CoA | cytosol | 2.3.1.9, 2.3.1.16 | QQQ98115_1 | -
3-Hydroxy-2-methylpropanoate:NAD+ oxidoreductase | NAD + (2R)-3-hydroxy-2-methylpropanoate <-> H+ + NADH + (2S)-2-methyl-3-oxopropanoate | cytosol | 1.1.1.35 | QQQ98114_1 or QQR01418_1 | -

Subsystem: 4-hydroxybenzoate biosynthesis III (plants)